Lipoprotein biosynthesis (signal peptide cleavage) in Streptacidiphilus jiangxiensis

Class: Protein modification. Proteins placed by automatic annotation (unreviewed entries).

Other members. Genes: lspA (SAMN05414137_11295, A0A1H7SM64)
